beta-Lactam resistance - Acidithiobacillus ferridurans
KEGG pathway afj01501
Organism: Acidithiobacillus ferridurans (Prokaryotes > Bacteria > other Pseudomonadota > Acidithiobacillus)
Projected from a reference pathway through KEGG orthologs, so not all of it need apply to this organism.
Class: Human Diseases > Drug resistance: antimicrobial

[Interactions and regulation (reference wiring, genes placed by orthology)]
- AFERRID_06940 [ompF] activates beta-Lactam antibiotics.
- beta-Lactam antibiotics inhibits AFERRID_03390 [mrcA], AFERRID_02740 [mrdA]/AFERRID_05260 [mrdA], AFERRID_08470 [ftsI]/AFERRID_11950 [ftsI] and the complex of AFERRID_01660 [acrB] group (AFERRID_01660 [acrB], AFERRID_01760 [acrB], AFERRID_04370 [acrB], AFERRID_13060 [acrB], AFERRID_28470 [acrB]) + AFERRID_01670 [acrA] group (AFERRID_01670 [acrA], AFERRID_01750 [acrA], AFERRID_04380 [acrA], AFERRID_13070 [acrA], AFERRID_28480 [acrA]) + AFERRID_04390 [tolC] group (AFERRID_04390 [tolC], AFERRID_15260 [tolC], AFERRID_18010 [tolC], AFERRID_21060 [oprM]).
- beta-Lactam antibiotics indirectly activates AFERRID_29560 [ampG].
- AFERRID_29560 [ampG] indirectly activates AFERRID_07770 [nagZ].

[Genes]
- AFERRID_06940: hypothetical protein [K09476]
- AFERRID_29560: hypothetical protein [K08218]
- AFERRID_07770: Beta-hexosaminidase [K01207; EC 3.2.1.52]
- AFERRID_01670: Cobalt-zinc-cadmium resistance protein CzcB [K03585]
- AFERRID_01750: Multidrug resistance protein MdtA [K03585]
- AFERRID_04380: Multidrug resistance protein MdtA [K03585]
- AFERRID_13070: Multidrug resistance protein MdtE [K03585]
- AFERRID_28480: Multidrug resistance protein MdtA [K03585]
- AFERRID_01660: Cobalt-zinc-cadmium resistance protein CzcA [K18138]
- AFERRID_01760: Cobalt-zinc-cadmium resistance protein CzcA [K18138]
- AFERRID_04370: Efflux pump membrane transporter BepG [K18138]
- AFERRID_13060: Efflux pump membrane transporter BepE [K18138]
- AFERRID_28470: Efflux pump membrane transporter BepE [K18138]
- AFERRID_21060: Outer membrane protein OprM [K18139]
- AFERRID_04390: Outer membrane protein OprM [K12340]
- AFERRID_15260: Outer membrane efflux protein BepC [K12340]
- AFERRID_18010: Outer membrane protein TolC [K12340]
- AFERRID_03390: Penicillin-binding protein 1A [K05366; EC 2.4.99.28, 3.4.16.4]
- AFERRID_02740: Peptidoglycan D,D-transpeptidase MrdA [K05515; EC 3.4.16.4]
- AFERRID_05260: Peptidoglycan D,D-transpeptidase MrdA [K05515; EC 3.4.16.4]
- AFERRID_08470: Peptidoglycan D,D-transpeptidase FtsI [K03587; EC 3.4.16.4]
- AFERRID_11950: Peptidoglycan D,D-transpeptidase FtsI [K03587; EC 3.4.16.4]
